Mismatch repair - Weissella koreensis
KEGG pathway wko03430
Organism: Weissella koreensis (Prokaryotes > Bacteria > Bacilli > Weissella)
Derived from the reference map by orthology, which does not show that the pathway is active here.
Class: Genetic Information Processing > Replication and repair

[Genes]
* WKK_05300: DNA mismatch repair protein MutS [K03555]
* WKK_05700: MutS2 family protein [K07456]
* WKK_05460: DNA mismatch repair protein [K03572]
* WKK_01815: superfamily I DNA/RNA helicase [K03657; EC 5.6.2.4]
* WKK_06120: ATP-dependent DNA helicase PcrA [K03657; EC 5.6.2.4]
* xseA (WKK_01590): exodeoxyribonuclease VII large subunit [K03601; EC 3.1.11.6]
* WKK_01585: exodeoxyribonuclease VII small subunit [K03602; EC 3.1.11.6]
* WKK_05890: single-strand DNA-specific exonuclease RecJ [K07462; EC 3.1.-.-]
* WKK_02515: single-stranded DNA binding protein [K03111]
* WKK_06255: DNA polymerase III, alpha subunit [K02337; EC 2.7.7.7]
* WKK_04840: DNA polymerase III PolC [K03763; EC 2.7.7.7]
* WKK_03860: DNA polymerase III subunit beta [K02338; EC 2.7.7.7]
* WKK_04315: DNA polymerase III subunits gamma and tau [K02343; EC 2.7.7.7]
* holA (WKK_01460): DNA polymerase III subunit delta [K02340; EC 2.7.7.7]
* WKK_04340: DNA polymerase III subunit delta' [K02341; EC 2.7.7.7]
* WKK_01970: Exonuclease RNase T and DNA polymerase III [K02342; EC 2.7.7.7]
* WKK_06125: DNA ligase, NAD-dependent [K01972; EC 6.5.1.2]
